# Biosynthesis of various plant secondary metabolites - Aeromonas schubertii
KEGG pathway asr00999
Organism: Aeromonas schubertii (Prokaryotes > Bacteria > other Gammaproteobacteria > Aeromonas)
Genes are placed on KEGG's reference pathway by orthology. The organism may not use every step.
Only part of this genome's gene assignments is listed here.
Class: Metabolism > Biosynthesis of other secondary metabolites

Reactions:
L-Methionine => S-Adenosyl-L-methionine. Orthophosphate + Diphosphate + S-Adenosyl-L-methionine <=> ATP + L-Methionine + H2O (R00177, EC 2.5.1.6). Catalysed by S-adenosylmethionine synthetase: metK (WL1483_2261).
3-Dehydroshikimate => 3,5-Dehydroshikimate. 3-Dehydroshikimate + NADP+ <=> 3,5-Dehydroshikimate + NADPH + H+ (R12885, EC 1.1.1.25). Catalysed by shikimate dehydrogenase: aroE (WL1483_731).
